Pyruvate metabolism in unclassified Lachnoclostridium (metagenomic species pangenome msp_0693)
Subsystem of Gut microbiome atlas model msp_0693, a genome-scale metabolic model of unclassified Lachnoclostridium (metagenomic species pangenome msp_0693). It holds 6 reactions.
The model file names no subsystems; reactions are grouped by the subsystem or pathway that their identifiers have in BiGG, VMH, KEGG or MetaCyc, so a group may be only a fragment of its pathway.

1. (S)-Malate:NADP+ oxidoreductase(oxaloacetate-decarboxylating) (rxn00159), EC 1.1.1.38, 1.1.1.39, 1.1.1.40, 4.1.1.3
   NAD + L-Malate ⇌ NADH + CO2 + Pyruvate  (cytosol)

2. (S)-Malate:NADP+ oxidoreductase(oxaloacetate-decarboxylating) (rxn00161), EC 1.1.1.38, 1.1.1.39, 1.1.1.40, 4.1.1.3
   NADP + L-Malate ⇌ NADPH + CO2 + Pyruvate  (cytosol)

3. (R)-Lactate:NAD+ oxidoreductase (rxn00500), EC 1.1.1.28
   NADH + Pyruvate + H+ → NAD + D-Lactate  (cytosol)

4. Oxaloacetate carboxy-lyase (rxn00162), EC 4.1.1.3
   Oxaloacetate + H+ → CO2 + Pyruvate  (cytosol)

5. S-(2-Hydroxyacyl)glutathione hydrolase (rxn01274), EC 3.1.2.6
   H2O + (R)-S-Lactoylglutathione → GSH + H+ + D-Lactate  (cytosol)

6. NTP:pyruvate O2-phosphotransferase (rxn01667), EC 2.7.1.40
   Phosphoenolpyruvate + NDP → Pyruvate + NTP  (cytosol)